Organism: Zea mays
Source: MapMan bin assignment (MapMan store resource 537)

Genes assigned to this bin (4):
LOC103654129, LOC103627883, LOC100382148, LOC103630022

MapMan bin: Solute transport > carrier-mediated transport > IT superfamily > phosphate transporter (PHO)
Identifier: 24.2.7.4
Parent bin: Solute transport > carrier-mediated transport > IT superfamily
